Organism: Hymenobacter edaphi. Proteins placed by automatic annotation (unreviewed entries).

Sub-pathway: AMP from ADP
Step 1 of 1: adenylate kinase (EC 2.7.4.3). Genes: adk (DLM85_13840, A0A328BIM0)
  AMP + ATP = 2 ADP [RHEA:12973]

Pathway: AMP biosynthesis via salvage pathway (purine metabolism) in Hymenobacter edaphi.
